Pathway: Quorum sensing - Candidatus Hoaglandella endobia
KEGG pathway hed02024
Organism: Candidatus Hoaglandella endobia (Prokaryotes > Bacteria > Enterobacteria > Hoaglandella)
Derived from the reference map by orthology, which does not show that the pathway is active here.
Class: Cellular Processes > Cellular community - prokaryotes

## Genes
* hfq (TPER_HE00476): RNA-binding protein Hfq [K03666]
* trpE (TPER_HE00037): Anthranilate synthase component 1 [K01657; EC 4.1.3.27]
* trpG (TPER_HE00038): Anthranilate synthase component 2 [K01658; EC 4.1.3.27]
* zur (TPER_HE00557): Zinc uptake regulation protein [K09823]
* yidC (TPER_HE00176): Membrane protein insertase YidC [K03217]
* secE (TPER_HE00461): Protein translocase subunit SecE [K03073]
* secG (TPER_HE00093): Protein-export membrane protein SecG [K03075]
* secY (TPER_HE00139): Protein translocase subunit SecY [K03076]
* yajC (TPER_HE00126): preprotein translocase subunit YajC [K03210]
* secA (TPER_HE00365): Protein translocase subunit SecA [K03070; EC 7.4.2.8]
* ftsY (TPER_HE00302): Signal recognition particle receptor FtsY [K03110]
* ffh (TPER_HE00107): Signal recognition particle protein [K03106; EC 3.6.5.4]
